Cellular respiration > tricarboxylic acid cycle > 2-oxoglutarate dehydrogenase complex > component E1
Setaria viridis, MapMan bin assignment (PLAZA 5.0)

Identifier: 2.3.4.1
Parent bin: Cellular respiration > tricarboxylic acid cycle > 2-oxoglutarate dehydrogenase complex

Genes assigned to this bin (2):
- LOC117843936 (uncharacterized LOC117843936)
- LOC117863347 (uncharacterized LOC117863347)
